Protein lipoylation via endogenous pathway in Thermoanaerobacter uzonensis DSM 18761

Class: Protein modification. Proteins placed by automatic annotation (unreviewed entries).

Sub-pathway: protein N(6)-(lipoyl)lysine from octanoyl-[acyl-carrier-protein]
Step 1 of 2: lipoyl(octanoyl) transferase (EC 2.3.1.181). Genes: lipB (SAMN02745195_01271, A0A1M4WS32)
  octanoyl-[ACP] + L-lysyl-[protein] = N(6)-octanoyl-L-lysyl-[protein] + holo-[ACP] + H(+) [RHEA:17665]
Step 2 of 2: lipoyl synthase (EC 2.8.1.8). Genes: lipA (SAMN02745195_01272, A0A1M4WS60)
  [[Fe-S] cluster scaffold protein carrying a second [4Fe-4S](2+) cluster] + N(6)-octanoyl-L-lysyl-[protein] + 2 oxidized [2Fe-2S]-[ferredoxin] + 2 S-adenosyl-L-methionine + 4 H(+) = [[Fe-S] cluster scaffold protein] + N(6)-[(R)-dihydrolipoyl]-L-lysyl-[protein] + 4 Fe(3+) + 2 hydrogen sulfide + 2 5'-deoxyadenosine + 2 L-methionine + 2 reduced [2Fe-2S]-[ferredoxin] [RHEA:16585]
